GMP biosynthesis in Pseudothermotoga lettingae TMO

Class: Purine metabolism. Proteins placed by automatic annotation (unreviewed entries).

Sub-pathway: GMP from XMP (L-Gln route)
Step 1 of 1: GMP synthase (glutamine-hydrolyzing) (EC 6.3.5.2). Genes: guaA (Tlet_0227, A8F3R3)
  XMP + L-glutamine + ATP + H2O = GMP + L-glutamate + AMP + diphosphate + 2 H(+) [RHEA:11680]
